Mannose type O-glycan biosynthesis - Polistes canadensis
KEGG pathway pcf00515
Organism: Polistes canadensis (Eukaryotes > Animals > Insects > Hymenoptera)
Projected from a reference pathway through KEGG orthologs, so not all of it need apply to this organism.
Class: Metabolism > Glycan biosynthesis and metabolism

## Reactions
* (GalNAc)1 (GlcNAc)1 (Man)1 (Rib-ol)1 (P)2 (Ser/Thr)1 => (GalNAc)1 (GlcNAc)1 (Man)1 (Rib-ol)2 (P)3 (Ser/Thr)1. G13093 + CDP-ribitol <=> G13094 + CMP (R12295, EC 2.7.8.-). Catalysed by fukutin-related protein: 106793175.
* (GalNAc)1 (GlcA)1 (GlcNAc)1 (Man)1 (Rib-ol)2 (Xyl)1 (P)3 (Ser/Thr)1 => (GalNAc)1 (GlcA)1 (GlcNAc)1 (Man)1 (Rib-ol)2 (Xyl)2 (P)3 (Ser/Thr)1. G13096 + UDP-D-xylose <=> G13097 + UDP (R12297, EC 2.4.2.-). Catalysed by glycosyltransferase-like protein LARGE: 106785529.
* (GalNAc)1 (GlcA)1 (GlcNAc)1 (Man)1 (Rib-ol)2 (Xyl)2 (P)3 (Ser/Thr)1 => (GalNAc)1 (GlcA)2 (GlcNAc)1 (Man)1 (Rib-ol)2 (Xyl)2 (P)3 (Ser/Thr)1. G13097 + UDP-D-glucuronate <=> G13098 + UDP (R12298, EC 2.4.1.-). Catalysed by glycosyltransferase-like protein LARGE: 106785529.
